5-phospho-alpha-D-ribose 1-diphosphate biosynthesis in Marinobacter fuscus

Class: Metabolic intermediate biosynthesis. Proteins placed by automatic annotation (unreviewed entries).

Sub-pathway: 5-phospho-alpha-D-ribose 1-diphosphate from D-ribose 5-phosphate (route I)
Step 1 of 1: ribose-phosphate diphosphokinase (EC 2.7.6.1). Genes: prs (C7H09_06480, A0A2T1KKH5)
  D-ribose 5-phosphate + ATP = 5-phospho-alpha-D-ribose 1-diphosphate + AMP + H(+) [RHEA:15609]
